MapMan bin: Cytoskeleton organisation > microtubular network > microtubule Tubulin heterodimer formation > gamma-Tubulin Ring Complex (gamma-TuRC) > gamma tubulin component TUG1
Species: Spirodela polyrhiza
Database: MapMan bin assignment (PLAZA 5.0)
Identifier: 20.1.2.1.1
Parent bin: Cytoskeleton organisation > microtubular network > microtubule Tubulin heterodimer formation > gamma-Tubulin Ring Complex (gamma-TuRC)

Genes assigned to this bin (1):
- Spipo26G0012200
